EMBL GEMs Erythrobacter nanhaisediminis CGMCC 1 7715: Cell Envelope Biosynthesis
Organism: Erythrobacter nanhaisediminis CGMCC 1 7715
110 reactions and 33 genes.
The model file names no subsystems; reactions are grouped by the subsystem or pathway that their identifiers have in BiGG, VMH, KEGG or MetaCyc, so a group may be only a fragment of its pathway.

- Acetoacetyl-ACP + H+ + NADPH <-> (3R)-3-Hydroxyacyl-[acyl-carrier protein] + NADP+ in the cytosol. 3-oxoacyl-[acyl-carrier-protein] reductase (n-C4:0) (EC 1.1.1.100), encoded by WP_090476832.1 or WP_090480276.1 or WP_090481620.1.
- (3R)-3-Hydroxyacyl-[acyl-carrier protein] -> But-2-enoyl-[acyl-carrier protein] + H2O in the cytosol. 3-hydroxyacyl-[acyl-carrier-protein] dehydratase (n-C4:0) (EC 4.2.1.58), encoded by WP_090481405.1.
- But-2-enoyl-[acyl-carrier protein] + H+ + NADH -> Butyryl-ACP (n-C4:0ACP) + NAD+ in the cytosol. Enoyl-[acyl-carrier-protein] reductase (NADH) (n-C4:0) (EC 2.3.1.-), encoded by WP_090477146.1 or WP_090480527.1.
- Butyryl-ACP (n-C4:0ACP) + H+ + Malonyl-[acyl-carrier protein] -> 3-Oxohexanoyl-[acyl-carrier protein] + Acyl carrier protein + CO2 in the cytosol. 3-oxoacyl-[acyl-carrier-protein] synthase (n-C6:0) (EC 2.3.1.86), encoded by WP_090481491.1 or WP_090482464.1.
- 3-Oxohexanoyl-[acyl-carrier protein] + H+ + NADPH <-> (R)-3-Hydroxyhexanoyl-[acyl-carrier protein] + NADP+ in the cytosol. 3-oxoacyl-[acyl-carrier-protein] reductase (n-C6:0) (EC 2.3.1.86), encoded by WP_090476832.1 or WP_090480276.1 or WP_090481620.1.
- (R)-3-Hydroxyhexanoyl-[acyl-carrier protein] -> H2O + Trans-Hex-2-enoyl-[acyl-carrier protein] in the cytosol. 3-hydroxyacyl-[acyl-carrier-protein] dehydratase (n-C6:0) (EC 4.2.1.59), encoded by WP_090481405.1.
- H+ + NADH + Trans-Hex-2-enoyl-[acyl-carrier protein] -> Hexanoyl-ACP (n-C6:0ACP) + NAD+ in the cytosol. Enoyl-[acyl-carrier-protein] reductase (NADH) (n-C6:0) (EC 2.3.1.-), encoded by WP_090477146.1 or WP_090480527.1.
- H+ + Hexanoyl-ACP (n-C6:0ACP) + Malonyl-[acyl-carrier protein] -> 3-Oxooctanoyl-[acyl-carrier protein] + Acyl carrier protein + CO2 in the cytosol. 3-oxoacyl-[acyl-carrier-protein] synthase (n-C8:0) (EC 2.3.1.86), encoded by WP_090481491.1 or WP_090482464.1.
- 3-Oxooctanoyl-[acyl-carrier protein] + H+ + NADPH <-> (R)-3-Hydroxyoctanoyl-[acyl-carrier protein] + NADP+ in the cytosol. 3-oxoacyl-[acyl-carrier-protein] reductase (n-C8:0) (EC 2.3.1.86), encoded by WP_090476832.1 or WP_090480276.1 or WP_090481620.1.
- (R)-3-Hydroxyoctanoyl-[acyl-carrier protein] -> H2O + Trans-Oct-2-enoyl-[acyl-carrier protein] in the cytosol. 3-hydroxyacyl-[acyl-carrier-protein] dehydratase (n-C8:0) (EC 4.2.1.59), encoded by WP_090481405.1.
- H+ + NADH + Trans-Oct-2-enoyl-[acyl-carrier protein] -> NAD+ + Octanoyl-ACP (n-C8:0ACP) in the cytosol. Enoyl-[acyl-carrier-protein] reductase (NADH) (n-C8:0) (EC 2.3.1.-), encoded by WP_090477146.1 or WP_090480527.1.
- H+ + Malonyl-[acyl-carrier protein] + Octanoyl-ACP (n-C8:0ACP) -> 3-Oxodecanoyl-[acyl-carrier protein] + Acyl carrier protein + CO2 in the cytosol. 3-oxoacyl-[acyl-carrier-protein] synthase (n-C10:0) (EC 2.3.1.86), encoded by WP_090481491.1 or WP_090482464.1.
- 3-Oxodecanoyl-[acyl-carrier protein] + H+ + NADPH <-> (R)-3-Hydroxydecanoyl-[acyl-carrier protein] + NADP+ in the cytosol. 3-oxoacyl-[acyl-carrier-protein] reductase (n-C10:0) (EC 2.3.1.86), encoded by WP_090476832.1 or WP_090480276.1 or WP_090481620.1.
- (R)-3-Hydroxydecanoyl-[acyl-carrier protein] -> H2O + Trans-Dec-2-enoyl-[acyl-carrier protein] in the cytosol. 3-hydroxyacyl-[acyl-carrier-protein] dehydratase (n-C10:0) (EC 4.2.1.59), encoded by WP_090481405.1.
- H+ + NADH + Trans-Dec-2-enoyl-[acyl-carrier protein] -> Decanoyl-ACP (n-C10:0ACP) + NAD+ in the cytosol. Enoyl-[acyl-carrier-protein] reductase (NADH) (n-C10:0) (EC 2.3.1.-), encoded by WP_090477146.1 or WP_090480527.1.
- Decanoyl-ACP (n-C10:0ACP) + H+ + Malonyl-[acyl-carrier protein] -> 3-Oxododecanoyl-[acyl-carrier protein] + Acyl carrier protein + CO2 in the cytosol. 3-oxoacyl-[acyl-carrier-protein] synthase (n-C12:0) (EC 2.3.1.86), encoded by WP_090481491.1 or WP_090482464.1.
- 3-Oxododecanoyl-[acyl-carrier protein] + H+ + NADPH <-> (R)-3-Hydroxydodecanoyl-[acyl-carrier protein] + NADP+ in the cytosol. 3-oxoacyl-[acyl-carrier-protein] reductase (n-C12:0) (EC 2.3.1.86), encoded by WP_090476832.1 or WP_090480276.1 or WP_090481620.1.
- (R)-3-Hydroxydodecanoyl-[acyl-carrier protein] -> H2O + Trans-Dodec-2-enoyl-[acyl-carrier protein] in the cytosol. 3-hydroxyacyl-[acyl-carrier-protein] dehydratase (n-C12:0) (EC 4.2.1.59), encoded by WP_090481405.1.
- H+ + NADH + Trans-Dodec-2-enoyl-[acyl-carrier protein] -> Dodecanoyl-ACP (n-C12:0ACP) + NAD+ in the cytosol. Enoyl-[acyl-carrier-protein] reductase (NADH) (n-C12:0) (EC 2.3.1.-), encoded by WP_090477146.1 or WP_090480527.1.
- Dodecanoyl-ACP (n-C12:0ACP) + H+ + Malonyl-[acyl-carrier protein] -> 3-Oxotetradecanoyl-[acyl-carrier protein] + Acyl carrier protein + CO2 in the cytosol. 3-oxoacyl-[acyl-carrier-protein] synthase (n-C14:0) (EC 2.3.1.86), encoded by WP_090481491.1 or WP_090482464.1.
- 3-Oxotetradecanoyl-[acyl-carrier protein] + H+ + NADPH <-> (R)-3-Hydroxytetradecanoyl-[acyl-carrier protein] + NADP+ in the cytosol. 3-oxoacyl-[acyl-carrier-protein] reductase (n-C14:0) (EC 2.3.1.86), encoded by WP_090476832.1 or WP_090480276.1 or WP_090481620.1.
- (R)-3-Hydroxytetradecanoyl-[acyl-carrier protein] -> H2O + Trans-Tetradec-2-enoyl-[acyl-carrier protein] in the cytosol. 3-hydroxyacyl-[acyl-carrier-protein] dehydratase (n-C14:0) (EC 4.2.1.59), encoded by WP_090481405.1.
- H+ + NADH + Trans-Tetradec-2-enoyl-[acyl-carrier protein] -> Myristoyl-ACP (n-C14:0ACP) + NAD+ in the cytosol. Enoyl-[acyl-carrier-protein] reductase (NADH) (n-C14:0) (EC 2.3.1.-), encoded by WP_090477146.1 or WP_090480527.1.
- H+ + Malonyl-[acyl-carrier protein] + Myristoyl-ACP (n-C14:0ACP) -> 3-Oxohexadecanoyl-[acyl-carrier protein] + Acyl carrier protein + CO2 in the cytosol. 3-oxoacyl-[acyl-carrier-protein] synthase (n-C16:0) (EC 2.3.1.86), encoded by WP_090481491.1 or WP_090482464.1.
- 3-Oxohexadecanoyl-[acyl-carrier protein] + H+ + NADPH <-> R-3-hydroxypalmitoyl-[acyl-carrier protein] + NADP+ in the cytosol. 3-oxoacyl-[acyl-carrier-protein] reductase (n-C16:0) (EC 2.3.1.86), encoded by WP_090476832.1 or WP_090480276.1 or WP_090481620.1.
- R-3-hydroxypalmitoyl-[acyl-carrier protein] -> H2O + Trans-Hexadec-2-enoyl-[acyl-carrier protein] in the cytosol. 3-hydroxyacyl-[acyl-carrier-protein] dehydratase (n-C16:0) (EC 4.2.1.59), encoded by WP_090481405.1.
- H+ + NADH + Trans-Hexadec-2-enoyl-[acyl-carrier protein] -> NAD+ + Palmitoyl-ACP (n-C16:0ACP) in the cytosol. Enoyl-[acyl-carrier-protein] reductase (NADH) (n-C16:0) (EC 1.3.1.9), encoded by WP_090477146.1 or WP_090480527.1.
- H+ + Malonyl-[acyl-carrier protein] + Palmitoyl-ACP (n-C16:0ACP) -> 3-Oxooctadecanoyl-[acyl-carrier protein] + Acyl carrier protein + CO2 in the cytosol. 3-oxoacyl-[acyl-carrier-protein] synthase (n-C18:0) (EC 2.3.1.41), encoded by WP_090481491.1 or WP_090482464.1.
- 3-Oxooctadecanoyl-[acyl-carrier protein] + H+ + NADPH <-> (R)-3-Hydroxyoctadecanoyl-[acyl-carrier protein] + NADP+ in the cytosol. 3-oxoacyl-[acyl-carrier-protein] reductase (n-C18:0) (EC 1.1.1.100), encoded by WP_090476832.1 or WP_090480276.1 or WP_090481620.1.
- (R)-3-Hydroxyoctadecanoyl-[acyl-carrier protein] -> H2O + Trans-octadec-2-enoyl-[acyl-carrier protein] in the cytosol. 3-hydroxyacyl-[acyl-carrier-protein] dehydratase (n-C18:0) (EC 4.2.1.61), encoded by WP_090481405.1.
- H+ + NADH + Trans-octadec-2-enoyl-[acyl-carrier protein] -> NAD+ + Octadecanoyl-ACP (n-C18:0ACP) in the cytosol. Enoyl-[acyl-carrier-protein] reductase (NADH) (n-C18:0) (EC 1.3.1.9), encoded by WP_090477146.1 or WP_090480527.1.
- H+ + NADPH + Trans-octadec-2-enoyl-[acyl-carrier protein] -> NADP+ + Octadecanoyl-ACP (n-C18:0ACP) in the cytosol. Enoyl-[acyl-carrier-protein] reductase (NADPH) (n-C18:0) (EC 1.3.1.10), encoded by WP_090477146.1.
- Acyl carrier protein + ATP + Tetradecanoate (n-C14:0) -> AMP + Myristoyl-ACP (n-C14:0ACP) + Diphosphate in the cytosol. Acyl-[acyl-carrier-protein] synthetase (n-C14:0) (EC 6.2.1.20), encoded by WP_090481460.1.
- Acyl carrier protein + ATP + Tetradecenoate (n-C14:1) -> AMP + Diphosphate + Cis-tetradec-7-enoyl-[acyl-carrier protein] (n-C14:1) in the cytosol. Acyl-[acyl-carrier-protein] synthetase  (n-C14:1) (EC 6.2.1.20), encoded by WP_090481460.1.
- H+ + Malonyl-[acyl-carrier protein] + Cis-tetradec-7-enoyl-[acyl-carrier protein] (n-C14:1) -> 3-oxo-cis-palm-9-eoyl-[acyl-carrier protein] + Acyl carrier protein + CO2 in the cytosol. 3-oxoacyl-[acyl-carrier-protein] synthase (n-C16:1) (EC 2.3.1.41), encoded by WP_090481491.1 or WP_090482464.1.
- 3-oxo-cis-palm-9-eoyl-[acyl-carrier protein] + H+ + NADPH -> (R)-3-hydroxy-cis-palm-9-eoyl-[acyl-carrier protein] + NADP+ in the cytosol. 3-oxoacyl-[acyl-carrier-protein] reductase (n-C16:1) (EC 1.1.1.100), encoded by WP_090476832.1 or WP_090480276.1 or WP_090481620.1.
- (R)-3-hydroxy-cis-palm-9-eoyl-[acyl-carrier protein] -> H2O + Trans-3-cis-9-palmitoleoyl-[acyl-carrier protein] in the cytosol. 3-hydroxyacyl-[acyl-carrier-protein] dehydratase (n-C16:1) (EC 4.2.1.61), encoded by WP_090481405.1.
- H+ + NADH + Trans-3-cis-9-palmitoleoyl-[acyl-carrier protein] -> Cis-hexadec-9-enoyl-[acyl-carrier protein] (n-C16:1) + NAD+ in the cytosol. Enoyl-[acyl-carrier-protein] reductase (NADH) (n-C16:1) (EC 1.3.1.9), encoded by WP_090477146.1 or WP_090480527.1.
- H+ + Cis-hexadec-9-enoyl-[acyl-carrier protein] (n-C16:1) + Malonyl-[acyl-carrier protein] -> 3-oxo-cis-vacc-11-enoyl-[acyl-carrier protein] + Acyl carrier protein + CO2 in the cytosol. 3-oxoacyl-[acyl-carrier-protein] synthase (n-C18:1) (EC 2.3.1.179), encoded by WP_090481491.1 or WP_090482464.1.
- 3-oxo-cis-vacc-11-enoyl-[acyl-carrier protein] + H+ + NADPH -> (R)-3-hydroxy-cis-vacc-11-enoyl-[acyl-carrier protein] + NADP+ in the cytosol. 3-oxoacyl-[acyl-carrier-protein] reductase (n-C18:1) (EC 1.1.1.100), encoded by WP_090476832.1 or WP_090480276.1 or WP_090481620.1.
- (R)-3-hydroxy-cis-vacc-11-enoyl-[acyl-carrier protein] -> H2O + Trans-3-cis-11-vacceoyl-[acyl-carrier protein] in the cytosol. 3-hydroxyacyl-[acyl-carrier-protein] dehydratase (n-C18:1) (EC 4.2.1.61), encoded by WP_090481405.1.
- H+ + NADH + Trans-3-cis-11-vacceoyl-[acyl-carrier protein] -> NAD+ + Cis-octadec-11-enoyl-[acyl-carrier protein] (n-C18:1) in the cytosol. Enoyl-[acyl-carrier-protein] reductase (NADH) (n-C18:1) (EC 1.3.1.9), encoded by WP_090477146.1 or WP_090480527.1.
- H+ + NADPH + Trans-3-cis-11-vacceoyl-[acyl-carrier protein] -> NADP+ + Cis-octadec-11-enoyl-[acyl-carrier protein] (n-C18:1) in the cytosol. Enoyl-[acyl-carrier-protein] reductase (NADPH) (n-C18:1) (EC 1.3.1.10), encoded by WP_090477146.1.
- Acyl carrier protein + ATP + Hexadecanoate (n-C16:0) -> AMP + Palmitoyl-ACP (n-C16:0ACP) + Diphosphate in the cytosol. Acyl-[acyl-carrier-protein] synthetase  (n-C16:0) (EC 6.2.1.20), encoded by WP_090481460.1.
- Acyl carrier protein + ATP + Hexadecenoate (n-C16:1) -> AMP + Cis-hexadec-9-enoyl-[acyl-carrier protein] (n-C16:1) + Diphosphate in the cytosol. Acyl-[acyl-carrier-protein] synthetase  (n-C16:1), encoded by WP_090481460.1.
- Acyl carrier protein + ATP + Octadecenoate (n-C18:1) -> AMP + Cis-octadec-11-enoyl-[acyl-carrier protein] (n-C18:1) + Diphosphate in the cytosol. Acyl-[acyl-carrier-protein] synthetase  (n-C18:1), encoded by WP_090481460.1.
- Acyl carrier protein + ATP + Octadecanoate (n-C18:0) -> AMP + Octadecanoyl-ACP (n-C18:0ACP) + Diphosphate in the cytosol. Acyl-[acyl-carrier-protein] synthetase  (n-C18:0) (EC 6.2.1.20), encoded by WP_090481460.1.
- Acyl carrier protein + ATP + Dodecanoate (n-C12:0) -> AMP + Dodecanoyl-ACP (n-C12:0ACP) + Diphosphate in the cytosol. Acyl-[acyl-carrier-protein] synthetase  (n-C12:0) (EC 6.2.1.), encoded by WP_090481460.1.
- Acyl carrier protein + ATP + Decanoate (n-C10:0) -> AMP + Decanoyl-ACP (n-C10:0ACP) + Diphosphate in the cytosol. Acyl-[acyl-carrier-protein] synthetase  (n-C10:0) (EC 6.2.1.20), encoded by WP_090481460.1.
- Acyl carrier protein + ATP + Octanoate (n-C8:0) -> AMP + Octanoyl-ACP (n-C8:0ACP) + Diphosphate in the cytosol. Acyl-[acyl-carrier-protein] synthetase  (n-C8:0) (EC 6.2.1.), encoded by WP_090481460.1.
- H+ + NADPH + Trans-3-cis-9-palmitoleoyl-[acyl-carrier protein] -> Cis-hexadec-9-enoyl-[acyl-carrier protein] (n-C16:1) + NADP+ in the cytosol. Enoyl-[acyl-carrier-protein] reductase (NADPH) (n-C16:1) (EC 1.3.1.10), encoded by WP_090477146.1.
- H+ + NADPH + Trans-Hexadec-2-enoyl-[acyl-carrier protein] -> NADP+ + Palmitoyl-ACP (n-C16:0ACP) in the cytosol. Enoyl-[acyl-carrier-protein] reductase (NADPH) (n-C16:0) (EC 1.3.1.10), encoded by WP_090477146.1.
- H+ + NADPH + Trans-Tetradec-2-enoyl-[acyl-carrier protein] -> Myristoyl-ACP (n-C14:0ACP) + NADP+ in the cytosol. Enoyl-[acyl-carrier-protein] reductase (NADPH) (n-C14:0) (EC 2.3.1.86), encoded by WP_090477146.1.
- H+ + NADPH + Trans-Dodec-2-enoyl-[acyl-carrier protein] -> Dodecanoyl-ACP (n-C12:0ACP) + NADP+ in the cytosol. Enoyl-[acyl-carrier-protein] reductase (NADPH) (n-C12:0) (EC 2.3.1.86), encoded by WP_090477146.1.
- H+ + NADPH + Trans-Dec-2-enoyl-[acyl-carrier protein] -> Decanoyl-ACP (n-C10:0ACP) + NADP+ in the cytosol. Enoyl-[acyl-carrier-protein] reductase (NADPH) (n-C10:0) (EC 2.3.1.86), encoded by WP_090477146.1.
- Trans-Dec-2-enoyl-[acyl-carrier protein] <-> Cis-dec-3-enoyl-[acyl-carrier protein] (n-C10:1) in the cytosol. Trans-2-decenoyl-ACP isomerase, encoded by WP_090481405.1.
- Cis-dec-3-enoyl-[acyl-carrier protein] (n-C10:1) + H+ + Malonyl-[acyl-carrier protein] -> 3-oxo-cis-dodec-5-enoyl-[acyl-carrier protein] + Acyl carrier protein + CO2 in the cytosol. 3-oxoacyl-[acyl-carrier-protein] synthase (n-C12:1) (EC 2.3.1.41), encoded by WP_090481491.1 or WP_090482464.1.
- 3-oxo-cis-dodec-5-enoyl-[acyl-carrier protein] + H+ + NADPH -> (R)-3-hydroxy-cis-dodec-5-enoyl-[acyl-carrier protein] + NADP+ in the cytosol. 3-oxoacyl-[acyl-carrier-protein] reductase (n-C12:1) (EC 1.1.1.100), encoded by WP_090476832.1 or WP_090480276.1 or WP_090481620.1.
- (R)-3-hydroxy-cis-dodec-5-enoyl-[acyl-carrier protein] -> H2O + Trans-3-cis-5-dodecenoyl-[acyl-carrier protein] in the cytosol. 3-hydroxyacyl-[acyl-carrier-protein] dehydratase (n-C12:1) (EC 4.2.1.61), encoded by WP_090481405.1.
- H+ + NADH + Trans-3-cis-5-dodecenoyl-[acyl-carrier protein] -> Cis-dodec-5-enoyl-[acyl-carrier protein] (n-C12:1) + NAD+ in the cytosol. Enoyl-[acyl-carrier-protein] reductase (NADH) (n-C12:1) (EC 1.3.1.9), encoded by WP_090477146.1 or WP_090480527.1.
- Cis-dodec-5-enoyl-[acyl-carrier protein] (n-C12:1) + H+ + Malonyl-[acyl-carrier protein] -> 3-oxo-cis-myristol-7-eoyl-[acyl-carrier protein] + Acyl carrier protein + CO2 in the cytosol. 3-oxoacyl-[acyl-carrier-protein] synthase (n-C14:1) (EC 2.3.1.41), encoded by WP_090481491.1 or WP_090482464.1.
- 3-oxo-cis-myristol-7-eoyl-[acyl-carrier protein] + H+ + NADPH -> (R)-3-hydroxy-cis-myristol-7-eoyl-[acyl-carrier protein] + NADP+ in the cytosol. 3-oxoacyl-[acyl-carrier-protein] reductase (n-C14:1) (EC 1.1.1.100), encoded by WP_090476832.1 or WP_090480276.1 or WP_090481620.1.
- (R)-3-hydroxy-cis-myristol-7-eoyl-[acyl-carrier protein] -> H2O + Trans-3-cis-7-myristoleoyl-[acyl-carrier protein] in the cytosol. 3-hydroxyacyl-[acyl-carrier-protein] dehydratase (n-C14:1) (EC 4.2.1.61), encoded by WP_090481405.1.
- H+ + NADH + Trans-3-cis-7-myristoleoyl-[acyl-carrier protein] -> NAD+ + Cis-tetradec-7-enoyl-[acyl-carrier protein] (n-C14:1) in the cytosol. Enoyl-[acyl-carrier-protein] reductase (NADH) (n-C14:1) (EC 1.3.1.9), encoded by WP_090477146.1 or WP_090480527.1.
- H+ + NADPH + Trans-3-cis-7-myristoleoyl-[acyl-carrier protein] -> NADP+ + Cis-tetradec-7-enoyl-[acyl-carrier protein] (n-C14:1) in the cytosol. Enoyl-[acyl-carrier-protein] reductase (NADPH) (n-C14:1) (EC 1.3.1.10), encoded by WP_090477146.1.
- H+ + NADPH + Trans-3-cis-5-dodecenoyl-[acyl-carrier protein] -> Cis-dodec-5-enoyl-[acyl-carrier protein] (n-C12:1) + NADP+ in the cytosol. Enoyl-[acyl-carrier-protein] reductase (NADPH) (n-C12:1) (EC 1.3.1.10), encoded by WP_090477146.1.
- H+ + NADPH + Trans-Oct-2-enoyl-[acyl-carrier protein] -> NADP+ + Octanoyl-ACP (n-C8:0ACP) in the cytosol. Enoyl-[acyl-carrier-protein] reductase (NADPH) (n-C8:0) (EC 2.3.1.86), encoded by WP_090477146.1.
- H+ + NADPH + Trans-Hex-2-enoyl-[acyl-carrier protein] -> Hexanoyl-ACP (n-C6:0ACP) + NADP+ in the cytosol. Enoyl-[acyl-carrier-protein] reductase (NADPH) (n-C6:0) (EC 2.3.1.86), encoded by WP_090477146.1.
- But-2-enoyl-[acyl-carrier protein] + H+ + NADPH -> Butyryl-ACP (n-C4:0ACP) + NADP+ in the cytosol. Enoyl-[acyl-carrier-protein] reductase (NADPH) (n-C4:0) (EC 2.3.1.86), encoded by WP_090477146.1.
- 2 D-Alanine + ATP <-> ADP + D-Alanyl-D-alanine + H+ + Phosphate in the cytosol. D-alanine-D-alanine ligase (reversible) (EC 6.3.2.4), encoded by WP_090480856.1.
- D-Alanyl-D-alanine + ATP + UDP-N-acetylmuramoyl-L-alanyl-D-gamma-glutamyl-meso-2,6-diaminopimelate -> ADP + H+ + Phosphate + UDP-N-acetylmuramoyl-L-alanyl-D-glutamyl-meso-2,6-diaminopimeloyl-D-alanyl-D-alanine in the cytosol. UDP-N-acetylmuramoyl-L-alanyl-D-glutamyl-meso-2,6-diaminopimeloyl-D-alanyl-D-alanine synthetase (EC 6.3.2.10), encoded by WP_090480840.1.
- Undecaprenyl phosphate + UDP-N-acetylmuramoyl-L-alanyl-D-glutamyl-meso-2,6-diaminopimeloyl-D-alanyl-D-alanine -> Undecaprenyl-diphospho-N-acetylmuramoyl-L-alanyl-D-glutamyl-meso-2,6-diaminopimeloyl-D-alanyl-D-alanine + UMP in the cytosol. Phospho-N-acetylmuramoyl-pentapeptide-transferase (meso-2,6-diaminopimelate) (EC 2.7.8.13), encoded by WP_090480843.1.
- UDP-N-acetyl-D-glucosamine + Undecaprenyl-diphospho-N-acetylmuramoyl-L-alanyl-D-glutamyl-meso-2,6-diaminopimeloyl-D-alanyl-D-alanine -> H+ + Undecaprenyl-diphospho-N-acetylmuramoyl-(N-acetylglucosamine)-L-ala-D-glu-meso-2,6-diaminopimeloyl-D-ala-D-ala + UDP in the cytosol. UDP-N-acetylglucosamine-N-acetylmuramyl-(pentapeptide)pyrophosphoryl-undecaprenol N-acetylglucosamine transferase (EC 2.4.1.227), encoded by WP_090480851.1.
- ATP [cytosol] + CoA [cytosol] + Decanoate (n-C10:0) [periplasm] + H+ [periplasm] -> AMP [cytosol] + Decanoyl-CoA (n-C10:0CoA) [cytosol] + H+ [cytosol] + Diphosphate [cytosol]. Fatty-acid-CoA ligase (decanoate transport via vectoral Co-A coupling), encoded by WP_090476733.1 or WP_090479478.1 or WP_090482773.1.
- Decanoyl-CoA (n-C10:0CoA) + H2O -> CoA + Decanoate (n-C10:0) + H+ in the cytosol. Fatty-acid-CoA thioesterase (decanoate) (EC 3.1.2.2), encoded by WP_090482244.1.
- ATP [cytosol] + CoA [cytosol] + Dodecanoate (n-C12:0) [periplasm] + H+ [periplasm] -> AMP [cytosol] + Dodecanoyl-CoA (n-C12:0CoA) [cytosol] + H+ [cytosol] + Diphosphate [cytosol]. Fatty-acid-CoA ligase (dodecanoate transport via vectoral Co-A coupling), encoded by WP_090476733.1 or WP_090479478.1 or WP_090482773.1.
- Dodecanoyl-CoA (n-C12:0CoA) + H2O -> CoA + Dodecanoate (n-C12:0) + H+ in the cytosol. Fatty-acid-CoA thioesterase (dodecanoate) (EC 3.1.2.2), encoded by WP_090482244.1.
- ATP [cytosol] + CoA [cytosol] + H+ [periplasm] + Tetradecanoate (n-C14:0) [periplasm] -> AMP [cytosol] + H+ [cytosol] + Diphosphate [cytosol] + Tetradecanoyl-CoA (n-C14:0CoA) [cytosol]. Fatty-acid-CoA ligase (tetradecanoate transport via vectoral Co-A coupling), encoded by WP_090476733.1 or WP_090479478.1 or WP_090482773.1.
- H2O + Tetradecanoyl-CoA (n-C14:0CoA) -> CoA + H+ + Tetradecanoate (n-C14:0) in the cytosol. Fatty-acid-CoA thioesterase (tetradecanoate) (EC 3.1.2.2), encoded by WP_090482244.1.
- ATP [cytosol] + CoA [cytosol] + H+ [periplasm] + Tetradecenoate (n-C14:1) [periplasm] -> AMP [cytosol] + H+ [cytosol] + Diphosphate [cytosol] + Tetradecenoyl-CoA (n-C14:1CoA) [cytosol]. Fatty-acid-CoA ligase (tetradecenoate transport via vectoral Co-A coupling), encoded by WP_090476733.1 or WP_090479478.1 or WP_090482773.1.
- H2O + Tetradecenoyl-CoA (n-C14:1CoA) -> CoA + H+ + Tetradecenoate (n-C14:1) in the cytosol. Fatty-acid-CoA thioesterase (tetradecenoate), encoded by WP_090482244.1.
- ATP [cytosol] + CoA [cytosol] + H+ [periplasm] + Hexadecanoate (n-C16:0) [periplasm] -> AMP [cytosol] + H+ [cytosol] + Palmitoyl-CoA (n-C16:0CoA) [cytosol] + Diphosphate [cytosol]. Fatty-acid-CoA ligase (hexadecanoate transport via vectoral Co-A coupling), encoded by WP_090476733.1 or WP_090479478.1 or WP_090482773.1.
- H2O + Palmitoyl-CoA (n-C16:0CoA) -> CoA + H+ + Hexadecanoate (n-C16:0) in the cytosol. Fatty-acid-CoA thioesterase (hexadecanoate) (EC 3.1.2.22), encoded by WP_090482244.1.
- ATP [cytosol] + CoA [cytosol] + H+ [periplasm] + Hexadecenoate (n-C16:1) [periplasm] -> AMP [cytosol] + H+ [cytosol] + Hexadecenoyl-CoA (n-C16:1CoA) [cytosol] + Diphosphate [cytosol]. Fatty-acid-CoA ligase (hexadecenoate transport via vectoral Co-A coupling), encoded by WP_090476733.1 or WP_090479478.1 or WP_090482773.1.
- H2O + Hexadecenoyl-CoA (n-C16:1CoA) -> CoA + H+ + Hexadecenoate (n-C16:1) in the cytosol. Fatty-acid-CoA thioesterase (hexadecenoate), encoded by WP_090482244.1.
- ATP [cytosol] + CoA [cytosol] + H+ [periplasm] + Octadecanoate (n-C18:0) [periplasm] -> AMP [cytosol] + H+ [cytosol] + Diphosphate [cytosol] + Stearoyl-CoA (n-C18:0CoA) [cytosol]. Fatty-acid-CoA ligase (octadecanoate transport via vectoral Co-A coupling), encoded by WP_090476733.1 or WP_090479478.1 or WP_090482773.1.
- H2O + Stearoyl-CoA (n-C18:0CoA) -> CoA + H+ + Octadecanoate (n-C18:0) in the cytosol. Fatty-acid-CoA thioesterase (octadecanoate) (EC 3.1.2.2), encoded by WP_090482244.1.
- ATP [cytosol] + CoA [cytosol] + H+ [periplasm] + Octadecenoate (n-C18:1) [periplasm] -> AMP [cytosol] + H+ [cytosol] + Octadecenoyl-CoA (n-C18:1CoA) [cytosol] + Diphosphate [cytosol]. Fatty-acid-CoA ligase (octadecenoate transport via vectoral Co-A coupling), encoded by WP_090476733.1 or WP_090479478.1 or WP_090482773.1.
- H2O + Octadecenoyl-CoA (n-C18:1CoA) -> CoA + H+ + Octadecenoate (n-C18:1) in the cytosol. Fatty-acid-CoA thioesterase (octadecenoate), encoded by WP_090482244.1.
- ATP [cytosol] + CoA [cytosol] + H+ [periplasm] + Hexanoate (n-C6:0) [periplasm] -> AMP [cytosol] + H+ [cytosol] + Hexanoyl-CoA (n-C6:0CoA) [cytosol] + Diphosphate [cytosol]. Fatty-acid-CoA ligase (hexanoate transport via vectoral Co-A coupling), encoded by WP_090476733.1 or WP_090479478.1 or WP_090482773.1.
- H2O + Hexanoyl-CoA (n-C6:0CoA) -> CoA + H+ + Hexanoate (n-C6:0) in the cytosol. Fatty-acid-CoA thioesterase (hexanoate), encoded by WP_090482244.1.
- ATP [cytosol] + CoA [cytosol] + H+ [periplasm] + Octanoate (n-C8:0) [periplasm] -> AMP [cytosol] + H+ [cytosol] + Octanoyl-CoA (n-C8:0CoA) [cytosol] + Diphosphate [cytosol]. Fatty-acid-CoA ligase (octanoate transport via vectoral Co-A coupling), encoded by WP_090476733.1 or WP_090479478.1 or WP_090482773.1.
- H2O + Octanoyl-CoA (n-C8:0CoA) -> CoA + H+ + Octanoate (n-C8:0) in the cytosol. Fatty-acid-CoA thioesterase (octanoate), encoded by WP_090482244.1.
- Acetyl-CoA + D-Glucosamine 1-phosphate -> N-Acetyl-D-glucosamine 1-phosphate + CoA + H+ in the cytosol. Glucosamine-1-phosphate N-acetyltransferase (EC 2.3.1.157), encoded by WP_090481106.1.
- N-Acetyl-D-glucosamine 1-phosphate + H+ + UTP -> Diphosphate + UDP-N-acetyl-D-glucosamine in the cytosol. UDP-N-acetylglucosamine diphosphorylase (EC 2.7.7.23), encoded by WP_090481106.1.
- Phosphoenolpyruvate + UDP-N-acetyl-D-glucosamine -> Phosphate + UDP-N-acetyl-3-O-(1-carboxyvinyl)-D-glucosamine in the cytosol. UDP-N-acetylglucosamine 1-carboxyvinyltransferase (EC 2.5.1.7), encoded by WP_090476838.1.
- H+ + NADPH + UDP-N-acetyl-3-O-(1-carboxyvinyl)-D-glucosamine -> NADP+ + UDP-N-acetylmuramate in the cytosol. UDP-N-acetylenolpyruvoylglucosamine reductase (EC 1.3.1.98), encoded by WP_090481560.1.
- L-Alanine + ATP + UDP-N-acetylmuramate -> ADP + H+ + Phosphate + UDP-N-acetylmuramoyl-L-alanine in the cytosol. UDP-N-acetylmuramoyl-L-alanine synthetase (EC 6.3.2.8), encoded by WP_090480854.1.
- ATP + D-Glutamate + UDP-N-acetylmuramoyl-L-alanine -> ADP + H+ + Phosphate + UDP-N-acetylmuramoyl-L-alanyl-D-glutamate in the cytosol. UDP-N-acetylmuramoyl-L-alanyl-D-glutamate synthetase (EC 6.3.2.9), encoded by WP_090480846.1.
- Meso-2,6-Diaminoheptanedioate + ATP + UDP-N-acetylmuramoyl-L-alanyl-D-glutamate -> ADP + H+ + Phosphate + UDP-N-acetylmuramoyl-L-alanyl-D-gamma-glutamyl-meso-2,6-diaminopimelate in the cytosol. UDP-N-acetylmuramoyl-L-alanyl-D-glutamyl-meso-2,6-diaminopimelate synthetase (EC 6.3.2.13), encoded by WP_090480837.1.
- D-Glucose 1-phosphate + H+ + UTP -> Diphosphate + UDPglucose in the cytosol. UTP-glucose-1-phosphate uridylyltransferase (irreversible) (EC 2.7.7.9), encoded by WP_090476840.1.
- H2O + 2 NAD+ + UDPglucose -> 3 H+ + 2 NADH + UDP-D-glucuronate in the cytosol. UDPglucose 6-dehydrogenase (EC 1.1.1.22), encoded by WP_090478622.1.
- D-Fructose 6-phosphate + L-Glutamine -> D-Glucosamine 6-phosphate + L-Glutamate in the cytosol. Glutamine-fructose-6-phosphate transaminase (EC 2.6.1.16), encoded by WP_090482201.1.
- D-Glucosamine 1-phosphate <-> D-Glucosamine 6-phosphate in the cytosol. Phosphoglucosamine mutase (EC 5.4.2.10), encoded by WP_090478252.1.
- D-Glutamate <-> L-Glutamate in the cytosol. Glutamate racemase (EC 5.1.1.3), encoded by WP_090482642.1.
- H2O + 1D-myo-Inositol 1-phosphate -> Myo-Inositol + Phosphate in the cytosol. Myo-inositol 1-phosphatase (EC 3.1.3.25), encoded by WP_090479967.1 or WP_090482848.1.
- H2O + Undecaprenyl diphosphate -> H+ + Phosphate + Undecaprenyl phosphate in the cytosol. Undecaprenyl-diphosphatase, encoded by WP_090476585.1.
- H2O + Undecaprenyl diphosphate -> H+ + Phosphate + Undecaprenyl phosphate in the extracellular space. Undecaprenyl-diphosphatase (periplasm), encoded by WP_090476585.1.
- GDP-D-mannose + H2O -> GMP + 2 H+ + D-Mannose 1-phosphate in the cytosol. GDP-mannose phyrophosphatase (EC 3.6.1.21), no gene assigned.
- GDP + H+ + D-Mannose 1-phosphate -> GDP-D-mannose + Phosphate in the cytosol. Mannose-1-phosphate guanylyltransferase (GDP) (EC 2.7.7.22), encoded by WP_090476336.1 or WP_090478862.1.

Genes: WP_090481405.1, WP_090476832.1, WP_090480276.1, WP_090481620.1, WP_090481491.1, WP_090482464.1, WP_090481460.1, WP_090480856.1, WP_090477146.1, WP_090480527.1, WP_090482244.1, WP_090476733.1, WP_090479478.1, WP_090482773.1, WP_090481106.1, WP_090476840.1, WP_090482201.1, WP_090482642.1, WP_090476336.1, WP_090478862.1, WP_090479967.1, WP_090482848.1, WP_090480843.1, WP_090478252.1, WP_090480837.1, WP_090476838.1, WP_090480851.1, WP_090480846.1, WP_090480854.1, WP_090481560.1, WP_090476585.1, WP_090478622.1, WP_090480840.1